Fructose and mannose metabolism - Bifidobacterium breve ACS-071-V-Sch8b
KEGG pathway bbv00051
Organism: Bifidobacterium breve ACS-071-V-Sch8b (Prokaryotes > Bacteria > Actinomycetota > Bifidobacterium)
The steps and any description are KEGG's general ones. This genome's genes are matched to them by orthology.
Class: Metabolism > Carbohydrate metabolism

Reactions:
* D-Fructose => D-Fructose 6-phosphate. ATP + D-Fructose <=> ADP + D-Fructose 6-phosphate (R00760, EC 2.7.1.4). Catalysed by fructokinase: HMPREF9228_0618.
* D-Fructose 1,6-bisphosphate <=> D-Glyceraldehyde 3-phosphate. D-Fructose 1,6-bisphosphate <=> Glycerone phosphate + D-Glyceraldehyde 3-phosphate (R01068, EC 4.1.2.13). Catalysed by fructose-bisphosphate aldolase, class II: fbaA (HMPREF9228_0095).
* D-Glyceraldehyde 3-phosphate <=> Glycerone phosphate (R01015, EC 5.3.1.1). Catalysed by triosephosphate isomerase (TIM): tpiA (HMPREF9228_0867).
* D-Fructose 1-phosphate <=> Glycerone phosphate + D-Glyceraldehyde (R02568, EC 4.1.2.13). Catalysed by fructose-bisphosphate aldolase, class II: fbaA.
* D-Fructose => D-Fructose 1-phosphate. Protein N(pi)-phospho-L-histidine + D-Fructose <=> Protein histidine + D-Fructose 1-phosphate (R03232, EC 2.7.1.202). Catalysed by fructose PTS system EIIB component: HMPREF9228_0485; fructose PTS system EIIBC or EIIC component: HMPREF9228_0486.
* D-Allulose 6-phosphate <=> D-Fructose 6-phosphate (R09031, EC 5.1.3.-). Catalysed by D-allulose-6-phosphate 3-epimerase: HMPREF9228_0487.
* L-Fuconate => 2-Dehydro-3-deoxy-L-fuconate. L-Fuconate <=> 2-Dehydro-3-deoxy-L-fuconate + H2O (R03688, EC 4.2.1.68). Catalysed by L-fuconate dehydratase: HMPREF9228_0576, HMPREF9228_1823.
* beta-L-Fucopyranose => L-Fucono-1,5-lactone. beta-L-Fucopyranose + NADP+ <=> L-Fucono-1,5-lactone + NADPH + H+ (R13105, EC 1.1.1.435). Catalysed by L-fucose dehydrogenase: HMPREF9228_0577, HMPREF9228_1822.

Compounds on the reference map, across all species:
D-Fructose 6-phosphate; D-Fructose; GDP-mannose; Glycerone phosphate; D-Glyceraldehyde 3-phosphate; D-Mannose; (S)-Lactate; L-Sorbose; alpha-D-Glucose; D-Mannose 6-phosphate; GDP-L-fucose; D-Fructose 1,6-bisphosphate; Mannitol; (S)-Lactaldehyde; Mannan; L-Rhamnose; D-Glyceraldehyde; D-Mannose 1-phosphate; D-Mannitol 1-phosphate; beta-D-Fructose 2,6-bisphosphate; D-Sorbitol; L-Rhamnulose; GDP-D-mannuronate; L-Fucose; D-Fructose 1-phosphate; Sorbitol 6-phosphate; L-Fuculose 1-phosphate; L-Rhamnulose 1-phosphate; GDP-4-dehydro-6-deoxy-D-mannose; Fructan; D-Allose; L-Fuconate; L-Fuculose; (Alginate)n; L-Rhamnonate; L-Rhamnofuranose; 1,4-beta-D-Mannan; Sorbose 1-phosphate; D-Allose 6-phosphate; GDP-6-deoxy-D-talose; L-Fucose 1-phosphate; L-Rhamnono-1,4-lactone; GDP-6-deoxy-D-mannose; beta-D-Fructose 2-phosphate; 2-Dehydro-3-deoxy-L-fuconate; 2-Dehydro-3-deoxy-L-rhamnonate; (beta-D-Mannuronate)n; Oligouronide with 4-deoxy-alpha-L-erythro-hex-4-enopyranuronosyl group; ADP-mannose; 2-(alpha-D-Mannosyl)-3-phosphoglycerate; 2-O-(alpha-D-Mannosyl)-D-glycerate; L-Fucono-1,5-lactone; D-Allulose 6-phosphate; 2,4-Diketo-3-deoxy-L-fuconate; beta-L-Fucopyranose

Related pathways:
* Glycolysis / Gluconeogenesis; Galactose metabolism; Ascorbate and aldarate metabolism; Amino sugar and nucleotide sugar metabolism; Pyruvate metabolism
